Protein biosynthesis > ribosome biogenesis > large ribosomal subunit (LSU) > LSU processome > pre-60S ribosomal subunit nuclear assembly > assembly factor (RID3)
Hordeum vulgare, MapMan bin assignment (PLAZA 5.0)

Identifier: 17.1.2.2.1.13
Parent bin: Protein biosynthesis > ribosome biogenesis > large ribosomal subunit (LSU) > LSU processome > pre-60S ribosomal subunit nuclear assembly

Genes assigned to this bin (1):
- Horvu_MOREX_7H01G497400
